Steroid degradation - Frateuria aurantia
KEGG pathway fau00984
Organism: Frateuria aurantia (Prokaryotes > Bacteria > other Gammaproteobacteria > Frateuria)
The steps and any description are KEGG's general ones. This genome's genes are matched to them by orthology.
Class: Metabolism > Xenobiotics biodegradation and metabolism

[Reactions]
3-[(3aS,4S,5R,7aS)-5-Hydroxy-7a-methyl-1-oxooctahydro-1H-inden-4-yl]-3-oxopropanoyl-CoA => Acetyl-CoA + (3aS,4S,5R,7aS)-5-Hydroxy-7a-methyl-1-oxooctahydro-1H-indene-4-carboxyl-CoA. 3-[(3aS,4S,5R,7aS)-5-Hydroxy-7a-methyl-1-oxooctahydro-1H-inden-4-yl]-3-oxopropanoyl-CoA + CoA <=> (3aS,4S,5R,7aS)-5-Hydroxy-7a-methyl-1-oxooctahydro-1H-indene-4-carboxyl-CoA + Acetyl-CoA (R13479, EC 2.3.1.16). Catalysed by acetyl-CoA acyltransferase: Fraau_2021.
9-Carboxy-6-methyl-3,7-dioxononanoyl-CoA => Acetyl-CoA + 7-Carboxy-4-methyl-5-oxoheptanoyl-CoA. 9-Carboxy-6-methyl-3,7-dioxononanoyl-CoA + CoA <=> 7-Carboxy-4-methyl-5-oxoheptanoyl-CoA + Acetyl-CoA (R13483, EC 2.3.1.16). Catalysed by acetyl-CoA acyltransferase: Fraau_2021.
3,24-Dioxocholest-4-en-26-oyl-CoA => Propanoyl-CoA + 3-Oxochol-4-en-24-oyl-CoA. 3,24-Dioxocholest-4-en-26-oyl-CoA + CoA <=> 3-Oxochol-4-en-24-oyl-CoA + Propanoyl-CoA (R13467, EC 2.3.1.16). Catalysed by acetyl-CoA acyltransferase: Fraau_2021.
3,22-Dioxochol-4-en-24-oyl-CoA => Acetyl-CoA + 3-Oxopregnene-20-carboxyl-CoA. 3,22-Dioxochol-4-en-24-oyl-CoA + CoA <=> 3-Oxopregnene-20-carboxyl-CoA + Acetyl-CoA (R13471, EC 2.3.1.16). Catalysed by acetyl-CoA acyltransferase: Fraau_2021.
